Pentose and glucuronate interconversions - Prauserella marina
KEGG pathway pmad00040
Organism: Prauserella marina (Prokaryotes > Bacteria > Actinomycetota > Prauserella)
Projected from a reference pathway through KEGG orthologs, so not all of it need apply to this organism.
Class: Metabolism > Carbohydrate metabolism

Reactions:
Xylitol <=> D-Xylulose. Xylitol + NAD+ <=> D-Xylulose + NADH + H+ (R01896, EC 1.1.1.14). Catalysed by L-iditol 2-dehydrogenase: BAY61_03015, BAY61_20060.
D-Xylulose <=> D-Xylulose 5-phosphate. ATP + D-Xylulose <=> ADP + D-Xylulose 5-phosphate (R01639, EC 2.7.1.17). Catalysed by xylulokinase: BAY61_03025, BAY61_11625, BAY61_17655.
D-Glucose 1-phosphate => UDP-glucose. UTP + D-Glucose 1-phosphate <=> Diphosphate + UDP-glucose (R00289, EC 2.7.7.9). Catalysed by UTP--glucose-1-phosphate uridylyltransferase: BAY61_27365.
D-Mannonate <=> 2-Dehydro-3-deoxy-D-gluconate. D-Mannonate <=> 2-Dehydro-3-deoxy-D-gluconate + H2O (R05606, EC 4.2.1.8). Catalysed by mannonate dehydratase: BAY61_24785.
L-Gulonate <=> D-Fructuronate. L-Gulonate + NAD+ <=> D-Fructuronate + NADH + H+ (R10848, EC 1.1.1.380). Catalysed by L-gulonate 5-dehydrogenase: BAY61_18785, BAY61_24675.
L-Xylulose <=> L-Xylulose 1-phosphate. ATP + L-Xylulose <=> ADP + L-Xylulose 1-phosphate (R01902, EC 2.7.1.5). Catalysed by rhamnulokinase: BAY61_29850.
L-Xylulose <=> L-Lyxose (R01906, EC 5.3.1.-). Catalysed by L-rhamnose isomerase / sugar isomerase: BAY61_29865.
D-Xylose <=> D-Xylulose (R01432, EC 5.3.1.5). Catalysed by xylose isomerase: BAY61_17345.
D-Ribulose 5-phosphate <=> D-Xylulose 5-phosphate (R01529, EC 5.1.3.1). Catalysed by ribulose-phosphate 3-epimerase: BAY61_19890.
D-Ribulose <=> D-Ribulose 5-phosphate. ATP + D-Ribulose <=> ADP + D-Ribulose 5-phosphate (R01526, EC 2.7.1.47). Catalysed by D-ribulokinase: BAY61_28785.
D-Ribulose 1-phosphate <=> Glycerone phosphate + Glycolaldehyde (R12696, EC 4.1.2.17). Catalysed by L-fuculose-phosphate aldolase: BAY61_28750.
L-Arabinose <=> L-Ribulose (R01761, EC 5.3.1.4). Catalysed by L-arabinose isomerase: BAY61_29855.
